L-tryptophan degradation via kynurenine pathway in Panthera leo

Class: Amino-acid degradation. Proteins placed by automatic annotation (unreviewed entries).

Sub-pathway: L-kynurenine from L-tryptophan
Step 1 of 2: tryptophan 2,3-dioxygenase (EC 1.13.11.11). Genes: TDO2 (A0A8C8WVZ2)
  L-tryptophan + O2 = N-formyl-L-kynurenine [RHEA:24536]
Step 2 of 2: arylformamidase (EC 3.5.1.9). Genes: AFMID (A0A8C8WU09)
  N-formyl-L-kynurenine + H2O = L-kynurenine + formate + H(+) [RHEA:13009]
